# Aminoacyl-tRNA biosynthesis - Rhodophyticola porphyridii
KEGG pathway rpoh00970
Organism: Rhodophyticola porphyridii (Prokaryotes > Bacteria > Alphaproteobacteria > Rhodophyticola)
Derived from the reference map by orthology, which does not show that the pathway is active here.
Only part of this genome's gene assignments is listed here.
Class: Genetic Information Processing > Translation

Reactions
* L-Tyrosine => L-Tyrosyl-tRNA(Tyr). ATP + L-Tyrosine + tRNA(Tyr) <=> AMP + Diphosphate + L-Tyrosyl-tRNA(Tyr) (R02918, EC 6.1.1.1). Catalysed by tyrosyl-tRNA synthetase: tyrS (ABWH90_09265).
* L-Arginine => L-Arginyl-tRNA(Arg). ATP + L-Arginine + tRNA(Arg) <=> AMP + Diphosphate + L-Arginyl-tRNA(Arg) (R03646, EC 6.1.1.19). Catalysed by arginyl-tRNA synthetase: argS (ABWH90_10045).
* L-Asparaginyl-tRNA(Asn) => L-Aspartyl-tRNA(Asn). L-Asparaginyl-tRNA(Asn) + L-Glutamate + Orthophosphate + ADP <=> L-Aspartyl-tRNA(Asn) + L-Glutamine + ATP + H2O (R04212, EC 6.3.5.6). Catalysed by aspartyl-tRNA(Asn)/glutamyl-tRNA(Gln) amidotransferase subunit B: gatB (ABWH90_04720); aspartyl-tRNA(Asn)/glutamyl-tRNA(Gln) amidotransferase subunit C: gatC (ABWH90_03405).
* L-Cysteine => L-Cysteinyl-tRNA(Cys). ATP + L-Cysteine + tRNA(Cys) <=> AMP + Diphosphate + L-Cysteinyl-tRNA(Cys) (R03650, EC 6.1.1.16). Catalysed by cysteinyl-tRNA synthetase: cysS (ABWH90_08640).
* Glutaminyl-tRNA => L-Glutamyl-tRNA(Gln). Glutaminyl-tRNA + L-Glutamate + Orthophosphate + ADP <=> L-Glutamyl-tRNA(Gln) + L-Glutamine + ATP + H2O (R03905, EC 6.3.5.7). Catalysed by aspartyl-tRNA(Asn)/glutamyl-tRNA(Gln) amidotransferase subunit B: gatB; aspartyl-tRNA(Asn)/glutamyl-tRNA(Gln) amidotransferase subunit C: gatC.
* Glycine => Glycyl-tRNA(Gly). ATP + Glycine + tRNA(Gly) <=> AMP + Diphosphate + Glycyl-tRNA(Gly) (R03654, EC 6.1.1.14). Catalysed by glycyl-tRNA synthetase alpha chain: ABWH90_04280; glycyl-tRNA synthetase beta chain: glyS (ABWH90_04265).
* L-Histidine => L-Histidyl-tRNA(His). ATP + L-Histidine + tRNA(His) <=> AMP + Diphosphate + L-Histidyl-tRNA(His) (R03655, EC 6.1.1.21). Catalysed by histidyl-tRNA synthetase: hisS (ABWH90_13420).
* L-Leucine => L-Leucyl-tRNA. ATP + L-Leucine + tRNA(Leu) <=> AMP + Diphosphate + L-Leucyl-tRNA (R03657, EC 6.1.1.4). Catalysed by leucyl-tRNA synthetase: leuS (ABWH90_18045).
* L-Methionyl-tRNA + 10-Formyltetrahydrofolate <=> Tetrahydrofolate + N-Formylmethionyl-tRNA (R03940, EC 2.1.2.9). Catalysed by methionyl-tRNA formyltransferase: fmt (ABWH90_15185).
* L-Phenylalanine => L-Phenylalanyl-tRNA(Phe). ATP + L-Phenylalanine + tRNA(Phe) <=> AMP + Diphosphate + L-Phenylalanyl-tRNA(Phe) (R03660, EC 6.1.1.20). Catalysed by phenylalanyl-tRNA synthetase alpha chain: pheS (ABWH90_15490); phenylalanyl-tRNA synthetase beta chain: pheT (ABWH90_15470).
* L-Proline => L-Prolyl-tRNA(Pro). ATP + L-Proline + tRNA(Pro) <=> AMP + Diphosphate + L-Prolyl-tRNA(Pro) (R03661, EC 6.1.1.15). Catalysed by prolyl-tRNA synthetase: proS (ABWH90_11340).
* L-Serine => L-Seryl-tRNA(Ser). ATP + L-Serine + tRNA(Ser) <=> AMP + Diphosphate + L-Seryl-tRNA(Ser) (R03662, EC 6.1.1.11). Catalysed by seryl-tRNA synthetase: serS (ABWH90_02125).
* L-Threonine => L-Threonyl-tRNA(Thr). ATP + L-Threonine + tRNA(Thr) <=> AMP + Diphosphate + L-Threonyl-tRNA(Thr) (R03663, EC 6.1.1.3). Catalysed by threonyl-tRNA synthetase: thrS (ABWH90_02240).
* L-Tryptophan => L-Tryptophanyl-tRNA(Trp). ATP + L-Tryptophan + tRNA(Trp) <=> AMP + Diphosphate + L-Tryptophanyl-tRNA(Trp) (R03664, EC 6.1.1.2). Catalysed by tryptophanyl-tRNA synthetase: trpS (ABWH90_13665).
* L-Aspartate => L-Aspartyl-tRNA(Asp). tRNA(Asp) + L-Aspartate + ATP <=> L-Aspartyl-tRNA(Asp) + Diphosphate + AMP (R05577, EC 6.1.1.12). Catalysed by aspartyl-tRNA synthetase: aspS (ABWH90_03465).
* L-Glutamate => L-Glutamyl-tRNA(Glu). tRNA(Glu) + L-Glutamate + ATP <=> L-Glutamyl-tRNA(Glu) + Diphosphate + AMP (R05578, EC 6.1.1.17). Catalysed by glutamyl-tRNA synthetase: gltX (ABWH90_09175), gltX (ABWH90_13875).
* L-Serine => L-Seryl-tRNA(Sec). ATP + L-Serine + tRNA(Sec) <=> AMP + Diphosphate + L-Seryl-tRNA(Sec) (R08218, EC 6.1.1.11). Catalysed by seryl-tRNA synthetase: serS.

Other genes on the map
* ABWH90_01740: tRNA-Tyr [K14236]
